MapMan bin: Cellular respiration > glycolysis > cytosolic glycolysis > phosphoglycerate mutase
Species: Allium sativum
Database: MapMan bin assignment (PLAZA 5.0)
Identifier: 2.1.1.6
Parent bin: Cellular respiration > glycolysis > cytosolic glycolysis

Genes assigned to this bin (4):
Asa1G00166, Asa1G00157, Asa0G01112, Asa7G03191
